Organism: Arabidopsis thaliana
Source: MapMan bin assignment (PLAZA 5.0)

Genes assigned to this bin (1):
- UNG (uracil dna glycosylase)

MapMan bin: DNA damage response > base excision repair (BER) > uracil repair DNA glycosylase (UNG)
Identifier: 14.5.9
Parent bin: DNA damage response > base excision repair (BER)
